Oryzalide A biosynthesis

Organism: Vitis vinifera
Source: Plant Reactome R-VVN-9610720; GO: diterpene phytoalexin biosynthetic process (GO:0051502)

Inferred computationally, by protein orthology, from the curated rice pathway; names of forms and residue numbers follow that pathway's proteins.

Part of: Secondary metabolism

Steps:

Step 1. ent-isokaurene biosynthesis
Equation: ent-copalyl diphosphate -> diphosphate + ent-isokaurene
Location: plastid stroma
Enzyme or catalyst: Vitvi19g01734, ent-isokaurene synthase activity
Where:
  ent-copalyl diphosphate = 5beta,9alpha,10alpha-labda-8(20),13-dien-15-yl diphosphate

Members (1): Vitvi19g01734